Ubiquinone biosynthesis in Stappia indica PHM037

Genome GCF_009789575.1 (Alphaproteobacteria); 7 of 9 orthologous groups present.

- UbiA, 4-hydroxybenzoate polyprenyltransferase (COG0382; EC 2.5.1.39): GH266_RS18315 (WP_158195105.1, 314 aa)
- UbiD, 3-polyprenyl-4-hydroxybenzoate decarboxylase catalytic subunit (COG0043; EC 4.1.1.98): GH266_RS22515 (WP_158195840.1, 497 aa)
- UbiX, 3-polyprenyl-4-hydroxybenzoate decarboxylase partner subunit (COG0163; EC 2.5.1.129): GH266_RS22520 (WP_158195841.1, 191 aa)
- UbiH, 2-polyprenyl-6-methoxyphenol hydroxylase (COG0654; EC 1.14.13.240): GH266_RS00870 (WP_158192207.1, 411 aa), GH266_RS05385 (WP_158192985.1, 407 aa), GH266_RS11535 (WP_158194034.1, 411 aa), GH266_RS11785 (WP_158194076.1, 409 aa), GH266_RS13465 (WP_158194283.1, 542 aa), GH266_RS13775 (WP_158194336.1, 404 aa), GH266_RS16300 (WP_158194766.1, 422 aa), GH266_RS21595 (WP_158195675.1, 779 aa), GH266_RS22660 (WP_158195869.1, 384 aa)
- AarF, Probable protein kinase of UbiI (COG0661): GH266_RS10305 (WP_158193834.1, 460 aa), GH266_RS15550 (WP_158194642.1, 522 aa)
- UbiG, 2-polyprenyl-6-hydroxyphenol methylase (COG2227; EC 2.1.1.222): GH266_RS02975 (WP_158192566.1, 235 aa), GH266_RS06005 (WP_158193087.1, 249 aa), GH266_RS10960 (WP_158193937.1, 254 aa), GH266_RS16630 (WP_158194823.1, 341 aa), GH266_RS21500 (WP_158195656.1, 197 aa), GH266_RS22405 (WP_158195820.1, 289 aa), GH266_RS22445 (WP_158195828.1, 294 aa)
- COQ7, Demethoxyubiquinone hydroxylase (COG2941; EC 1.14.99.60): GH266_RS14820 (WP_158194520.1, 211 aa)
Not found in this genome: UbiC (COG3161), COQ4 (COG5031)
